Organism: Rattus norvegicus (translated from human by orthology)
Modification: phosphorylation
Evidence: text mining, prediction, high-throughput screens or automatic expansion of pathway diagrams; not curated as such by hand; the effect may be indirect

Proteins and sites reported downstream:
- H2ac18: Ser17 [REACH; PMID 26068589]
- H2ac25: Ser17 [REACH; PMID 26068589]
- H2aj: Ser17 [REACH; PMID 26068589]
- Tp53: Ser15 [REACH; PMID 26068589]

Upstream protein: A0A8I6AMA1